One subsystem of Path2Models BMID000000141266, a genome-scale metabolic model of Candida glabrata (strain ATCC 2001 / CBS 138 / JCM 3761 / NBRC 0622 / NRRL Y-65): 15 reactions and 11 genes.
The model assigns no subsystems; reactions are grouped by the KEGG pathway of their KEGG reaction, so a group may be only a fragment of its pathway. Arrows are two-way because the pipeline did not curate directions.

- S-adenosyl-L-homocysteine + 3-Polyprenyl-4-hydroxy-5-methoxybenzoate <-> S-adenosyl-L-methionine + 3-Polyprenyl-4,5-dihydroxybenzoate in the intracellular. S-adenosyl-L-methionine:3-Polyprenyl-4,5-dihydroxylate 5-O-methyltransferase (EC 2.1.1.114), encoded by CAGL0I07601g. KEGG R08771.
- H(+) + S-adenosyl-L-homocysteine + 3-all-trans-hexaprenyl-4-hydroxy-5-methoxybenzoate <-> S-adenosyl-L-methionine + 3-all-trans-hexaprenyl-4,5-dihydroxybenzoate in the intracellular. S-adenosyl-L-methionine:3-hexaprenyl-4,5-dihydroxylate O-methyltransferase (EC 2.1.1.114), encoded by CAGL0I07601g. KEGG R04711.
- S-adenosyl-L-homocysteine + 2-Polyprenyl-3-methyl-6-methoxy-1,4-benzoquinone <-> S-adenosyl-L-methionine + 2-Polyprenyl-6-methoxy-1,4-benzoquinone in the intracellular. R08774 (EC 2.1.1.201), encoded by CAGL0J06710g. KEGG R08774.
- H2O + 2-Polyprenyl-6-methoxy-1,4-benzoquinone <-> dioxygen + 2-Polyprenyl-6-methoxyphenol in the intracellular. R08773 (EC 1.14.13.-), encoded by CAGL0F08239g. KEGG R08773.
- H2O + 2-hexaprenyl-6-methoxy-1,4-benzoquinone <-> dioxygen + 2-hexaprenyl-6-methoxyphenol in the intracellular. R04982 (EC 1.14.13.-), encoded by CAGL0F08239g. KEGG R04982.
- H2O + NADP(+) + 2-Polyprenyl-3-methyl-5-hydroxy-6-methoxy-1,4-benzoquinone <-> H(+) + dioxygen + NADPH + 2-Polyprenyl-3-methyl-6-methoxy-1,4-benzoquinone in the intracellular. R08775 (EC 1.14.13.-), encoded by CAGL0K10274g. KEGG R08775.
- H(+) + H2O + NADP(+) + 2-Hexaprenyl-3-methyl-5-hydroxy-6-methoxy-1,4-benzoquinone <-> H(+) + dioxygen + NADPH + 2-Hexaprenyl-3-methyl-6-methoxy-1,4-benzoquinone in the intracellular. R04984 (EC 1.14.13.-), encoded by CAGL0K10274g. KEGG R04984.
- H(+) + S-adenosyl-L-homocysteine + 2-Hexaprenyl-3-methyl-6-methoxy-1,4-benzoquinone <-> S-adenosyl-L-methionine + 2-hexaprenyl-6-methoxy-1,4-benzoquinone in the intracellular. R04983 (EC 2.1.1.201), encoded by CAGL0J06710g. KEGG R04983.
- S-adenosyl-L-homocysteine + Ubiquinone <-> S-adenosyl-L-methionine + 2-Polyprenyl-3-methyl-5-hydroxy-6-methoxy-1,4-benzoquinone in the intracellular. R08781 (EC 2.1.1.114, 2.1.1.64), encoded by CAGL0I07601g. KEGG R08781.
- Ubiquinone-6 + S-adenosyl-L-homocysteine <-> S-adenosyl-L-methionine + 2-Hexaprenyl-3-methyl-5-hydroxy-6-methoxy-1,4-benzoquinone in the intracellular. S-adenosyl-L-methionine:2-hexaprenyl-3-methyl-5-hydroxy-6-methoxy-1,4-benzoquinone 3-O-methyltransferase (EC 2.1.1.114), encoded by CAGL0I07601g. KEGG R02175.
- H(+) + S-adenosyl-L-homocysteine + Ubiquinone-9 <-> S-adenosyl-L-methionine + 3-demethylubiquinone-9 in the intracellular. S-adenosyl-L-methionine:2-nonaprenyl-3-methyl-5-hydroxy-6-methoxy-1,4-benzoquinone 3-O-methyltransferase (EC 2.1.1.64), encoded by CAGL0I07601g. KEGG R07235.
- 2-oxoglutarate + L-tyrosine zwitterion <-> 3-(4-hydroxyphenyl)pyruvate + L-glutamate in the intracellular. L-tyrosine:2-oxoglutarate aminotransferase (EC 2.6.1.1, 2.6.1.5, 2.6.1.57, 2.6.1.9), encoded by CAGL0G01254g or CAGL0D01892g or CAGL0J04554g or CAGL0K08580g or CAGL0C01243g or CAGL0G06028g. KEGG R00734.
- H(+) + diphosphate(3-) + 4-Hydroxy-3-polyprenylbenzoate <-> 4-hydroxybenzoate + all-trans-Polyprenyl diphosphate in the intracellular. Polyisopentenylpyrolinate:4-hydroxybenzoate nonaprenyltransferase (EC 2.5.1.-, 2.5.1.39), encoded by CAGL0C03652g. KEGG R05000.
- all-trans-Hexaprenyl diphosphate + 4-hydroxybenzoate <-> diphosphate(3-) + 3-hexaprenyl-4-hydroxybenzoate in the intracellular. R05616 (EC 2.5.1.-, 2.5.1.39), encoded by CAGL0C03652g. KEGG R05616.
- H(+) + diphosphate(3-) + nonaprenyl-4-hydroxybenzoate <-> 4-hydroxybenzoate + Solanesyl diphosphate in the intracellular. solanesyl-diphosphate:4-hydroxybenzoate nonaprenyltransferase (EC 2.5.1.39), encoded by CAGL0C03652g. KEGG R07273.

Subsystem: Ubiquinone and other terpenoid-quinone biosynthesis